# Protein homeostasis > protein quality control > Hsp90 chaperone system > Hsp90-co-chaperone (SGT1)

Organism: Triticum turgidum
Source: MapMan bin assignment (PLAZA 5.0)

Genes assigned to this bin (1):
- TRITD3Av1G150090

Identifier: 19.1.6.3
Parent bin: Protein homeostasis > protein quality control > Hsp90 chaperone system
